Glutathione metabolism in Paracoccus tegillarcae

Class: Sulfur metabolism. Proteins placed by automatic annotation (unreviewed entries).

Member: gamma-glutamyltransferase (EC 2.3.2.2); glutathione gamma-glutamate hydrolase (EC 3.4.19.13). Genes: ggt (CUV01_11475, A0A2K9EQH4)
  an N-terminal (5-L-glutamyl)-[peptide] + an alpha-amino acid = 5-L-glutamyl amino acid + an N-terminal L-alpha-aminoacyl-[peptide] [RHEA:23904]
  glutathione + H2O = L-cysteinylglycine + L-glutamate [RHEA:28807]
  an S-substituted glutathione + H2O = an S-substituted L-cysteinylglycine + L-glutamate [RHEA:59468]
